A KEGG organism pathway
Organism: Poecilia formosa (Amazon molly) (Eukaryotes > Animals > Fishes > other Teleostei)
Genes are placed on KEGG's reference pathway by orthology. The organism may not use every step.

Reaction sequence 1:
(1) Lactosylceramide => Lc3Cer. UDP-N-acetyl-D-glucosamine + Lactosylceramide <=> UDP + Lc3Cer (R05971, EC 2.4.1.206). Catalysed by beta-1,3-N-acetylglucosaminyltransferase 5: 103132032, b3gnt5b (103139965).
(2) Lc3Cer => Lc4Cer. UDP-D-galactose + Lc3Cer <=> UDP + Lc4Cer (R06006, EC 2.4.1.86). Catalysed by beta-1,3-galactosyltransferase 1: b3galt1b (103134349), 103134351, 103147185; beta-1,3-galactosyltransferase 2: 103131256, 103139982, 103141904, b3galt2 (103143863), 103153261, 103153262, 103153263, 103155211, 103155212.

Further reactions:
  Lc3Cer => Paragloboside. UDP-D-galactose + Lc3Cer <=> UDP + Paragloboside (R05977, EC 2.4.1.275, 2.4.1.-). Catalysed by beta-1,4-galactosyltransferase 1: 103130223, 103131055, 103131056, 103135266, b4galt1l (103155973); beta-1,4-galactosyltransferase 2: b4galt2 (103135710); beta-1,4-galactosyltransferase 3: b4galt3 (103149650), 103155289; beta-1,4-galactosyltransferase 4: b4galt4 (103141626).
  Lc4Cer => 3'-isoLM1. CMP-N-acetylneuraminate + Lc4Cer <=> CMP + 3'-isoLM1 (R06153, EC 2.4.3.6). Catalysed by N-acetyllactosaminide alpha-2,3-sialyltransferase (sialyltransferase 6): st3gal3b (103149558); beta-galactoside alpha-2,3-sialyltransferase (sialyltransferase 4C): st3gal4 (103145356).
  Paragloboside => nLc5Cer. UDP-N-acetyl-D-glucosamine + Paragloboside <=> UDP + nLc5Cer (R05975, EC 2.4.1.149). Catalysed by N-acetyllactosaminide beta-1,3-N-acetylglucosaminyltransferase: 103145755, 103149277, 103150758, b3gnt2b (103152466); beta-1,3-N-acetylglucosaminyltransferase 3: 103129919, 103129923, 103133540, 103133955.
  nLc5Cer => nLc6Cer. UDP-D-galactose + nLc5Cer <=> UDP + nLc6Cer (R06033, EC 2.4.1.-). Catalysed by beta-1,4-galactosyltransferase 1: 103130223, 103131055, 103131056, 103135266, b4galt1l; beta-1,4-galactosyltransferase 3: b4galt3, 103155289; beta-1,4-galactosyltransferase 4: b4galt4.
  nLc6Cer => nLc7Cer. UDP-N-acetyl-D-glucosamine + nLc6Cer <=> UDP + nLc7Cer (R05974, EC 2.4.1.149). Catalysed by N-acetyllactosaminide beta-1,3-N-acetylglucosaminyltransferase: 103145755, 103149277, 103150758, b3gnt2b; beta-1,3-N-acetylglucosaminyltransferase 3: 103129919, 103129923, 103133540, 103133955.
  VI2Fuc-nLc6 => (Gal)3 (Glc)1 (GlcNAc)2 (LFuc)2 (Cer)1. GDP-L-fucose + VI2Fuc-nLc6 <=> GDP + G00081 (R06076, EC 2.4.1.152). Catalysed by 4-galactosyl-N-acetylglucosaminide 3-alpha-L-fucosyltransferase: 103154983, fut9a (103154988), 107832863; galactoside alpha-1,3-fucosyltransferase 4: 103136319.
  (Gal)3 (Glc)1 (GlcNAc)2 (LFuc)2 (Cer)1 => Trifucosyl Lewis y. GDP-L-fucose + G00081 <=> GDP + Trifucosyl Lewis y (R06227, EC 2.4.1.152, 2.4.1.-). Catalysed by 4-galactosyl-N-acetylglucosaminide 3-alpha-L-fucosyltransferase: 103154983, fut9a, 107832863; galactoside alpha-1,3-fucosyltransferase 4: 103136319.
  nLc6Cer => V3Fuc-nLc6Cer. GDP-L-fucose + nLc6Cer <=> GDP + V3Fuc-nLc6Cer (R06038, EC 2.4.1.152, 2.4.1.-). Catalysed by 4-galactosyl-N-acetylglucosaminide 3-alpha-L-fucosyltransferase: 103154983, fut9a, 107832863; galactoside alpha-1,3-fucosyltransferase 4: 103136319.
  V3Fuc-nLc6Cer => V3Fuc,III3Fuc-nLc6Cer. GDP-L-fucose + V3Fuc-nLc6Cer <=> GDP + V3Fuc,III3Fuc-nLc6Cer (R06221, EC 2.4.1.152, 2.4.1.-). Catalysed by 4-galactosyl-N-acetylglucosaminide 3-alpha-L-fucosyltransferase: 103154983, fut9a, 107832863; galactoside alpha-1,3-fucosyltransferase 4: 103136319.
  nLc6Cer => III3Fuc-nLc6Cer. GDP-L-fucose + nLc6Cer <=> GDP + III3Fuc-nLc6Cer (R06230, EC 2.4.1.152, 2.4.1.-). Catalysed by 4-galactosyl-N-acetylglucosaminide 3-alpha-L-fucosyltransferase: 103154983, fut9a, 107832863; galactoside alpha-1,3-fucosyltransferase 4: 103136319.
  IV2Fuc-nLc4Cer => III3,IV2Fuc-nLc4Cer. GDP-L-fucose + IV2Fuc-nLc4Cer <=> GDP + III3,IV2Fuc-nLc4Cer (R06095, EC 2.4.1.152, 2.4.1.-). Catalysed by 4-galactosyl-N-acetylglucosaminide 3-alpha-L-fucosyltransferase: 103154983, fut9a, 107832863; galactoside alpha-1,3-fucosyltransferase 4: 103136319.
  Paragloboside => III3Fuc-nLc4Cer. GDP-L-fucose + Paragloboside <=> GDP + III3Fuc-nLc4Cer (R06025, EC 2.4.1.152, 2.4.1.-). Catalysed by 4-galactosyl-N-acetylglucosaminide 3-alpha-L-fucosyltransferase: 103154983, fut9a, 107832863; galactoside alpha-1,3-fucosyltransferase 4: 103136319.
  Sialyl-3-paragloboside => 3',8'-LD1. CMP-N-acetylneuraminate + Sialyl-3-paragloboside <=> CMP + 3',8'-LD1 (R06032, EC 2.4.3.8). Catalysed by alpha-N-acetylneuraminate alpha-2,8-sialyltransferase (sialyltransferase 8A): st8sia1 (103146226).
  Sialyl-3-paragloboside => IV3NeuAc,III3Fuc-nLc4Cer. GDP-L-fucose + Sialyl-3-paragloboside <=> GDP + IV3NeuAc,III3Fuc-nLc4Cer (R06075, EC 2.4.1.-). Catalysed by galactoside alpha-1,3-fucosyltransferase 4: 103136319.
  nLc8Cer => (Gal)4 (Glc)1 (GlcNAc)3 (LFuc)1 (Cer)1. GDP-L-fucose + nLc8Cer <=> GDP + G00084 (R06039, EC 2.4.1.152, 2.4.1.-). Catalysed by 4-galactosyl-N-acetylglucosaminide 3-alpha-L-fucosyltransferase: 103154983, fut9a, 107832863; galactoside alpha-1,3-fucosyltransferase 4: 103136319.
  (Gal)4 (Glc)1 (GlcNAc)3 (LFuc)1 (Cer)1 => (Gal)4 (Glc)1 (GlcNAc)3 (LFuc)2 (Cer)1. GDP-L-fucose + G00084 <=> GDP + G00085 (R06222, EC 2.4.1.152, 2.4.1.-). Catalysed by 4-galactosyl-N-acetylglucosaminide 3-alpha-L-fucosyltransferase: 103154983, fut9a, 107832863; galactoside alpha-1,3-fucosyltransferase 4: 103136319.
  (Gal)4 (Glc)1 (GlcNAc)3 (LFuc)2 (Cer)1 => (Gal)4 (Glc)1 (GlcNAc)3 (LFuc)3 (Cer)1. GDP-L-fucose + G00085 <=> GDP + G00086 (R06224, EC 2.4.1.152, 2.4.1.-). Catalysed by 4-galactosyl-N-acetylglucosaminide 3-alpha-L-fucosyltransferase: 103154983, fut9a, 107832863; galactoside alpha-1,3-fucosyltransferase 4: 103136319.

This pathway is Glycosphingolipid biosynthesis - lacto and neolacto series - Poecilia formosa (Amazon molly).
KEGG pathway pfor00601
Class: Metabolism > Glycan biosynthesis and metabolism

Modules complete in this genome:
  Glycosphingolipid biosynthesis, lacto-series, LacCer => Lc4Cer (M00070)
  Glycosphingolipid biosynthesis, neolacto-series, LacCer => nLc4Cer (M00071)
